Acetyl-CoA biosynthesis in Lactiplantibacillus xiangfangensis

Class: Metabolic intermediate biosynthesis. Proteins placed by automatic annotation (unreviewed entries).

Sub-pathway: acetyl-CoA from acetate
Step 1 of 2: acetate kinase (EC 2.7.2.1). Genes: ackA (IV64_GL001326, A0A0R2LZV1), ackA (IV64_GL002616, A0A0R2MFJ3), ackA (IV64_GL002548, A0A0R2MJ63)
  acetate + ATP = acetyl phosphate + ADP [RHEA:11352]
